Mismatch repair - Pseudopedobacter saltans
KEGG pathway psn03430
Organism: Pseudopedobacter saltans (Prokaryotes > Bacteria > Bacteroidota > Pseudopedobacter)
The steps and any description are KEGG's general ones. This genome's genes are matched to them by orthology.
Class: Genetic Information Processing > Replication and repair

[Genes]
- Pedsa_1141: DNA mismatch repair protein MutS [K03555]
- Pedsa_0922: Smr protein/MutS2 [K07456]
- Pedsa_3449: DNA mismatch repair protein MutL [K03572]
- Pedsa_1239: UvrD/REP helicase [K03657; EC 5.6.2.4]
- Pedsa_1570: UvrD/REP helicase [K03657; EC 5.6.2.4]
- Pedsa_2367: exonuclease RecJ [K07462; EC 3.1.-.-]
- Pedsa_3090: single-strand binding protein/Primosomal replication protein n [K03111]
- Pedsa_3126: single-strand binding protein [K03111]
- Pedsa_0165: DNA polymerase III, alpha subunit [K02337; EC 2.7.7.7]
- Pedsa_3774: DNA polymerase III, beta subunit [K02338; EC 2.7.7.7]
- Pedsa_2295: DNA polymerase III, subunits gamma and tau [K02343; EC 2.7.7.7]
- Pedsa_1501: DNA polymerase III, delta subunit [K02340; EC 2.7.7.7]
- Pedsa_3085: DNA polymerase III gamma/tau subunit [K02341; EC 2.7.7.7]
- Pedsa_1185: DNA polymerase III, epsilon subunit [K02342; EC 2.7.7.7]
- Pedsa_1208: Exonuclease RNase T and DNA polymerase III [K02342; EC 2.7.7.7]
- Pedsa_1072: Exonuclease RNase T and DNA polymerase III [K02342; EC 2.7.7.7]
- Pedsa_0152: DNA ligase, NAD-dependent [K01972; EC 6.5.1.2]
- Pedsa_0936: D12 class N6 adenine-specific DNA methyltransferase [K06223; EC 2.1.1.72]
- Pedsa_0962: D12 class N6 adenine-specific DNA methyltransferase [K06223; EC 2.1.1.72]
